Pathway: Carbapenem biosynthesis - Roseobacter denitrificans
KEGG pathway rde00332
Organism: Roseobacter denitrificans (Prokaryotes > Bacteria > Alphaproteobacteria > Roseobacter)
Derived from the reference map by orthology, which does not show that the pathway is active here.
Class: Metabolism > Biosynthesis of other secondary metabolites

## Reactions
L-Glutamate => L-Glutamyl 5-phosphate. ATP + L-Glutamate <=> ADP + L-Glutamyl 5-phosphate (R00239, EC 2.7.2.11). Catalysed by glutamate 5-kinase: proB (RD1_2659).
L-Glutamyl 5-phosphate => L-Glutamate 5-semialdehyde. L-Glutamate 5-semialdehyde + Orthophosphate + NADP+ <=> L-Glutamyl 5-phosphate + NADPH + H+ (R03313, EC 1.2.1.41). Catalysed by glutamate-5-semialdehyde dehydrogenase: proA (RD1_2658).
